Transport, Inner Membrane in Lactobacillus gigeriorum DSM 23908 CRBIP 24 85
Subsystem of EMBL GEMs Lactobacillus gigeriorum DSM 23908 CRBIP 24 85, a genome-scale metabolic model of Lactobacillus gigeriorum DSM 23908 CRBIP 24 85. It holds 69 reactions and 25 genes.
The model file names no subsystems; reactions are grouped by the subsystem or pathway that their identifiers have in BiGG, VMH, KEGG or MetaCyc, so a group may be only a fragment of its pathway.

1. 1,2 diacylglycerol transport via flipping (periplasm to cytoplasm, n-C12:0) (12DGR120tipp)
   1,2-Diacyl-sn-glycerol (didodecanoyl, n-C12:0) [periplasm] -> 1,2-Diacyl-sn-glycerol (didodecanoyl, n-C12:0) [cytosol]

2. 1,2 diacylglycerol transport via flipping (periplasm to cytoplasm, n-C14:0) (12DGR140tipp)
   1,2-Diacyl-sn-glycerol (ditetradecanoyl, n-C14:0) [periplasm] -> 1,2-Diacyl-sn-glycerol (ditetradecanoyl, n-C14:0) [cytosol]

3. 1,2 diacylglycerol transport via flipping (periplasm to cytoplasm, n-C14:1) (12DGR141tipp)
   1,2-Diacyl-sn-glycerol (ditetradec-7-enoyl, n-C14:1) [periplasm] -> 1,2-Diacyl-sn-glycerol (ditetradec-7-enoyl, n-C14:1) [cytosol]

4. 1,2 diacylglycerol transport via flipping (periplasm to cytoplasm, n-C16:0) (12DGR160tipp)
   1,2-Diacyl-sn-glycerol (dihexadecanoyl, n-C16:0) [periplasm] -> 1,2-Diacyl-sn-glycerol (dihexadecanoyl, n-C16:0) [cytosol]

5. 1,2 diacylglycerol transport via flipping (periplasm to cytoplasm, n-C16:1) (12DGR161tipp)
   1,2-Diacyl-sn-glycerol (dihexadec-9-enoyl, n-C16:1) [periplasm] -> 1,2-Diacyl-sn-glycerol (dihexadec-9-enoyl, n-C16:1) [cytosol]

6. 1,2 diacylglycerol transport via flipping (periplasm to cytoplasm, n-C18:0) (12DGR180tipp)
   1,2-Diacyl-sn-glycerol (dioctadecanoyl, n-C18:0) [periplasm] -> 1,2-Diacyl-sn-glycerol (dioctadecanoyl, n-C18:0) [cytosol]

7. 1,2 diacylglycerol transport via flipping (periplasm to cytoplasm, n-C18:1) (12DGR181tipp)
   1,2-Diacyl-sn-glycerol (dioctadec-11-enoyl, n-C18:1) [periplasm] -> 1,2-Diacyl-sn-glycerol (dioctadec-11-enoyl, n-C18:1) [cytosol]

8. 2-Acyl-sn-glycero-3-phosphoethanolamine (n-C12:0) transporter via facilitated diffusion (periplasm) (2AGPE120tipp)
   2-Acyl-sn-glycero-3-phosphoethanolamine (n-C12:0) [periplasm] -> 2-Acyl-sn-glycero-3-phosphoethanolamine (n-C12:0) [cytosol]

9. 2-Acyl-sn-glycero-3-phosphoethanolamine (n-C14:0) transporter via facilitated diffusion (periplasm) (2AGPE140tipp)
   2-Acyl-sn-glycero-3-phosphoethanolamine (n-C14:0) [periplasm] -> 2-Acyl-sn-glycero-3-phosphoethanolamine (n-C14:0) [cytosol]

10. 2-Acyl-sn-glycero-3-phosphoethanolamine (n-C16:0) transporter via facilitated diffusion (periplasm) (2AGPE160tipp)
   2-Acyl-sn-glycero-3-phosphoethanolamine (n-C16:0) [periplasm] -> 2-Acyl-sn-glycero-3-phosphoethanolamine (n-C16:0) [cytosol]

11. 2-Acyl-sn-glycero-3-phosphoethanolamine (n-C16:1) transporter via facilitated diffusion (periplasm) (2AGPE161tipp)
   2-Acyl-sn-glycero-3-phosphoethanolamine (n-C16:1) [periplasm] -> 2-Acyl-sn-glycero-3-phosphoethanolamine (n-C16:1) [cytosol]

12. 2-Acyl-sn-glycero-3-phosphoethanolamine (n-C18:0) transporter via facilitated diffusion (periplasm) (2AGPE180tipp)
   2-Acyl-sn-glycero-3-phosphoethanolamine (n-C18:0) [periplasm] -> 2-Acyl-sn-glycero-3-phosphoethanolamine (n-C18:0) [cytosol]

13. 2-Acyl-sn-glycero-3-phosphoethanolamine (n-C18:1) transporter via facilitated diffusion (periplasm) (2AGPE181tipp)
   2-Acyl-sn-glycero-3-phosphoethanolamine (n-C18:1) [periplasm] -> 2-Acyl-sn-glycero-3-phosphoethanolamine (n-C18:1) [cytosol]

14. 3OXOADPt LPAREN pp RPAREN (3OXOADPt_pp)
   H+ [periplasm] + 3-Oxoadipate [periplasm] <-> H+ [cytosol] + 3-Oxoadipate [cytosol]

15. 4 hydroxyphenylacetate transport in via proton symport periplasm (4HOXPACt2pp)
   H+ [periplasm] + 4-Hydroxyphenylacetate [periplasm] -> H+ [cytosol] + 4-Hydroxyphenylacetate [cytosol]
   Genes: WP_008472928.1

16. Adenosine transport in via proton symport (periplasm) (ADNt2pp)
   Adenosine [periplasm] + H+ [periplasm] <-> Adenosine [cytosol] + H+ [cytosol]

17. Aminoimidazole riboside facilitated transport periplasm (AIRStpp)
   Aminoimidazole-riboside [periplasm] <-> Aminoimidazole-riboside [cytosol]

18. L-alanine transport in via proton symport (periplasm) (ALAt2pp)
   L-Alanine [periplasm] + H+ [periplasm] -> L-Alanine [cytosol] + H+ [cytosol]
   Genes: WP_008473671.1

19. Beta-alanine transport in via proton symport (periplasm) (BALAt2pp)
   Beta-Alanine [periplasm] + H+ [periplasm] -> Beta-Alanine [cytosol] + H+ [cytosol]
   Genes: WP_008473671.1

20. Cellobiose transport via PEPPyr PTS (CELBpts)
   Phosphoenolpyruvate [cytosol] + Cellobiose [extracellular space] -> Pyruvate [cytosol] + 6pgg c [cytosol]
   Genes: (WP_008473546.1 and WP_008473845.1 and WP_056987799.1) or (WP_008473546.1 and WP_008473845.1 and WP_008474070.1 and WP_008474071.1 and WP_056987799.1)

21. D-alanine transport in via proton symport (periplasm) (DALAt2pp)
   D-Alanine [periplasm] + H+ [periplasm] -> D-Alanine [cytosol] + H+ [cytosol]
   Genes: WP_008473671.1

22. D-arabinose transport via proton antiport (periplasm) (DARBt3ipp)
   H+ [periplasm] + D Arabinose [cytosol] -> H+ [cytosol] + D Arabinose [periplasm]
   Genes: WP_008473940.1

23. D-serine transport in via proton symport (periplasm) (DSERt2pp)
   H+ [periplasm] + D-Serine [periplasm] -> H+ [cytosol] + D-Serine [cytosol]
   Genes: WP_008473671.1

24. Iron (II) transport via ABC system (GTP) (periplasm) (FE2Gabcpp)
   GTP [cytosol] + H2O [cytosol] + Fe2+ [periplasm] -> Fe2+ [cytosol] + GDP [cytosol] + H+ [cytosol] + Phosphate [cytosol]
   Genes: WP_008474201.1

25. Iron (III) transport via ABC system (GTP) (periplasm) (FE3Gabcpp)
   GTP [cytosol] + H2O [cytosol] + Fe3+ [periplasm] -> Fe3+ [cytosol] + GDP [cytosol] + H+ [cytosol] + Phosphate [cytosol]
   Genes: WP_008474201.1

26. D-galactose transport in via proton symport (periplasm) (GALt2pp)
   D-Galactose [periplasm] + H+ [periplasm] -> D-Galactose [cytosol] + H+ [cytosol]
   Genes: WP_008473622.1

27. D-glucose transport in via proton symport (periplasm) (GLCt2pp)
   D-Glucose [periplasm] + H+ [periplasm] -> D-Glucose [cytosol] + H+ [cytosol]
   Genes: WP_008473622.1

28. Glycerol transport via channel (periplasm) (GLYCtpp)
   Glycerol [cytosol] <-> Glycerol [periplasm]
   Genes: none (spontaneous)

29. Glycine transport in via proton symport (periplasm) (GLYt2pp)
   Glycine [periplasm] + H+ [periplasm] -> Glycine [cytosol] + H+ [cytosol]
   Genes: WP_008473671.1

30. H2O transport via diffusion (periplasm) (H2Otpp)
   H2O [periplasm] <-> H2O [cytosol]
   Genes: none (spontaneous)

31. L-histidine reversible transport via proton symport (periplasm) (HISt2rpp)
   H+ [periplasm] + L-Histidine [periplasm] <-> H+ [cytosol] + L-Histidine [cytosol]
   Genes: WP_008473441.1

32. Phosphatidate transport via ABC system (n-C12:0, periplasm) (PA120abcpp)
   ATP [cytosol] + H2O [cytosol] + 1,2-didodecanoyl-sn-glycerol 3-phosphate [cytosol] -> ADP [cytosol] + H+ [cytosol] + Phosphate [cytosol] + 1,2-didodecanoyl-sn-glycerol 3-phosphate [periplasm]
   Genes: WP_008472417.1 or WP_008473950.1

33. Phosphatidate transport via ABC system (n-C14:0, periplasm) (PA140abcpp)
   ATP [cytosol] + H2O [cytosol] + 1,2-ditetradecanoyl-sn-glycerol 3-phosphate [cytosol] -> ADP [cytosol] + H+ [cytosol] + Phosphate [cytosol] + 1,2-ditetradecanoyl-sn-glycerol 3-phosphate [periplasm]
   Genes: WP_008472417.1 or WP_008473950.1

34. Phosphatidate transport via ABC system (n-C14:1, periplasm) (PA141abcpp)
   ATP [cytosol] + H2O [cytosol] + 1,2-ditetradec-7-enoyl-sn-glycerol 3-phosphate [cytosol] -> ADP [cytosol] + H+ [cytosol] + Phosphate [cytosol] + 1,2-ditetradec-7-enoyl-sn-glycerol 3-phosphate [periplasm]
   Genes: WP_008472417.1 or WP_008473950.1

35. Phosphatidate transport via ABC system (n-C16:0, periplasm) (PA160abcpp)
   ATP [cytosol] + H2O [cytosol] + 1,2-dihexadecanoyl-sn-glycerol 3-phosphate [cytosol] -> ADP [cytosol] + H+ [cytosol] + Phosphate [cytosol] + 1,2-dihexadecanoyl-sn-glycerol 3-phosphate [periplasm]
   Genes: WP_008472417.1 or WP_008473950.1

36. Phosphatidate transport via ABC system (n-C16:1, periplasm) (PA161abcpp)
   ATP [cytosol] + H2O [cytosol] + 1,2-dihexadec-9-enoyl-sn-glycerol 3-phosphate [cytosol] -> ADP [cytosol] + H+ [cytosol] + Phosphate [cytosol] + 1,2-dihexadec-9-enoyl-sn-glycerol 3-phosphate [periplasm]
   Genes: WP_008472417.1 or WP_008473950.1

37. Phosphatidate transport via ABC system (n-C18:0, periplasm) (PA180abcpp)
   ATP [cytosol] + H2O [cytosol] + 1,2-dioctadecanoyl-sn-glycerol 3-phosphate [cytosol] -> ADP [cytosol] + H+ [cytosol] + Phosphate [cytosol] + 1,2-dioctadecanoyl-sn-glycerol 3-phosphate [periplasm]
   Genes: WP_008472417.1 or WP_008473950.1

38. Phosphatidate transport via ABC system (n-C18:1, periplasm) (PA181abcpp)
   ATP [cytosol] + H2O [cytosol] + 1,2-dioctadec-11-enoyl-sn-glycerol 3-phosphate [cytosol] -> ADP [cytosol] + H+ [cytosol] + Phosphate [cytosol] + 1,2-dioctadec-11-enoyl-sn-glycerol 3-phosphate [periplasm]
   Genes: WP_008472417.1 or WP_008473950.1

39. Phosphatidylethanolamine transport via ABC system (n-C12:0, periplasm) (PE120abcpp)
   ATP [cytosol] + H2O [cytosol] + Phosphatidylethanolamine (didodecanoyl, n-C12:0) [cytosol] -> ADP [cytosol] + H+ [cytosol] + Phosphate [cytosol] + Phosphatidylethanolamine (didodecanoyl, n-C12:0) [periplasm]
   Genes: WP_008472066.1 or WP_008472417.1 or WP_008473950.1

40. Phosphatidylethanolamine transport via ABC system (n-C14:0, periplasm) (PE140abcpp)
   ATP [cytosol] + H2O [cytosol] + Phosphatidylethanolamine (ditetradecanoyl, n-C14:0) [cytosol] -> ADP [cytosol] + H+ [cytosol] + Phosphate [cytosol] + Phosphatidylethanolamine (ditetradecanoyl, n-C14:0) [periplasm]
   Genes: WP_008472417.1 or WP_008473950.1

41. Phosphatidylethanolamine transport via ABC system (n-C16:0, periplasm) (PE160abcpp)
   ATP [cytosol] + H2O [cytosol] + Phosphatidylethanolamine (dihexadecanoyl, n-C16:0) [cytosol] -> ADP [cytosol] + H+ [cytosol] + Phosphate [cytosol] + Phosphatidylethanolamine (dihexadecanoyl, n-C16:0) [periplasm]
   Genes: WP_008472066.1 or WP_008472417.1 or WP_008473950.1

42. Phosphatidylethanolamine transport via ABC system (n-C16:1, periplasm) (PE161abcpp)
   ATP [cytosol] + H2O [cytosol] + Phosphatidylethanolamine (dihexadec-9enoyl, n-C16:1) [cytosol] -> ADP [cytosol] + H+ [cytosol] + Phosphate [cytosol] + Phosphatidylethanolamine (dihexadec-9enoyl, n-C16:1) [periplasm]
   Genes: WP_008472066.1 or WP_008472417.1 or WP_008473950.1

43. Phosphatidylethanolamine transport via ABC system (n-C18:0, periplasm) (PE180abcpp)
   ATP [cytosol] + H2O [cytosol] + Phosphatidylethanolamine (dioctadecanoyl, n-C18:0) [cytosol] -> ADP [cytosol] + H+ [cytosol] + Phosphate [cytosol] + Phosphatidylethanolamine (dioctadecanoyl, n-C18:0) [periplasm]
   Genes: WP_008472066.1 or WP_008472417.1 or WP_008473950.1

44. Phosphatidylethanolamine transport via ABC system (n-C18:1, periplasm) (PE181abcpp)
   ATP [cytosol] + H2O [cytosol] + Phosphatidylethanolamine (dioctadec-11-enoyl, n-C18:1) [cytosol] -> ADP [cytosol] + H+ [cytosol] + Phosphate [cytosol] + Phosphatidylethanolamine (dioctadec-11-enoyl, n-C18:1) [periplasm]
   Genes: WP_008472066.1 or WP_008472417.1 or WP_008473950.1

45. Phosphatidylglycerol transport via ABC system (n-C12:0, periplasm) (PG120abcpp)
   ATP [cytosol] + H2O [cytosol] + Phosphatidylglycerol (didodecanoyl, n-C12:0) [cytosol] -> ADP [cytosol] + H+ [cytosol] + Phosphate [cytosol] + Phosphatidylglycerol (didodecanoyl, n-C12:0) [periplasm]
   Genes: WP_008472417.1 or WP_008473950.1

46. Phosphatidylglycerol transport via ABC system (n-C14:0, periplasm) (PG140abcpp)
   ATP [cytosol] + H2O [cytosol] + Phosphatidylglycerol (ditetradecanoyl, n-C14:0) [cytosol] -> ADP [cytosol] + H+ [cytosol] + Phosphate [cytosol] + Phosphatidylglycerol (ditetradecanoyl, n-C14:0) [periplasm]
   Genes: WP_008472417.1 or WP_008473950.1

47. Phosphatidylglycerol transport via ABC system (n-C16:0, periplasm) (PG160abcpp)
   ATP [cytosol] + H2O [cytosol] + Phosphatidylglycerol (dihexadecanoyl, n-C16:0) [cytosol] -> ADP [cytosol] + H+ [cytosol] + Phosphate [cytosol] + Phosphatidylglycerol (dihexadecanoyl, n-C16:0) [periplasm]
   Genes: WP_008472417.1 or WP_008473950.1

48. Phosphatidylglycerol transport via ABC system (n-C16:1, periplasm) (PG161abcpp)
   ATP [cytosol] + H2O [cytosol] + Phosphatidylglycerol (dihexadec-9-enoyl, n-C16:1) [cytosol] -> ADP [cytosol] + H+ [cytosol] + Phosphate [cytosol] + Phosphatidylglycerol (dihexadec-9-enoyl, n-C16:1) [periplasm]
   Genes: WP_008472417.1 or WP_008473950.1

49. Phosphatidylglycerol transport via ABC system (n-C18:0, periplasm) (PG180abcpp)
   ATP [cytosol] + H2O [cytosol] + Phosphatidylglycerol (dioctadecanoyl, n-C18:0) [cytosol] -> ADP [cytosol] + H+ [cytosol] + Phosphate [cytosol] + Phosphatidylglycerol (dioctadecanoyl, n-C18:0) [periplasm]
   Genes: WP_008472417.1 or WP_008473950.1

50. Phosphatidylglycerol transport via ABC system (n-C18:1, periplasm) (PG181abcpp)
   ATP [cytosol] + H2O [cytosol] + Phosphatidylglycerol (dioctadec-11-enoyl, n-C18:1) [cytosol] -> ADP [cytosol] + H+ [cytosol] + Phosphate [cytosol] + Phosphatidylglycerol (dioctadec-11-enoyl, n-C18:1) [periplasm]
   Genes: WP_008472417.1 or WP_008473950.1

51. Phosphatidylglycerophosphate transport via ABC system (n-C12:0, periplasm) (PGP120abcpp)
   ATP [cytosol] + H2O [cytosol] + Phosphatidylglycerophosphate (didodecanoyl, n-C12:0) [cytosol] -> ADP [cytosol] + H+ [cytosol] + Phosphate [cytosol] + Phosphatidylglycerophosphate (didodecanoyl, n-C12:0) [periplasm]
   Genes: WP_008472066.1 or WP_008472417.1 or WP_008473950.1

52. Phosphatidylglycerophosphate transport via ABC system (n-C14:0, periplasm) (PGP140abcpp)
   ATP [cytosol] + H2O [cytosol] + Phosphatidylglycerophosphate (ditetradecanoyl, n-C14:0) [cytosol] -> ADP [cytosol] + H+ [cytosol] + Phosphate [cytosol] + Phosphatidylglycerophosphate (ditetradecanoyl, n-C14:0) [periplasm]
   Genes: WP_008472417.1 or WP_008473950.1

53. Phosphatidylglycerophosphate transport via ABC system (n-C16:0, periplasm) (PGP160abcpp)
   ATP [cytosol] + H2O [cytosol] + Phosphatidylglycerophosphate (dihexadecanoyl, n-C16:0) [cytosol] -> ADP [cytosol] + H+ [cytosol] + Phosphate [cytosol] + Phosphatidylglycerophosphate (dihexadecanoyl, n-C16:0) [periplasm]
   Genes: WP_008472066.1 or WP_008472417.1 or WP_008473950.1

54. Phosphatidylglycerophosphate transport via ABC system (n-C16:1, periplasm) (PGP161abcpp)
   ATP [cytosol] + H2O [cytosol] + Phosphatidylglycerophosphate (dihexadec-9-enoyl, n-C16:1) [cytosol] -> ADP [cytosol] + H+ [cytosol] + Phosphate [cytosol] + Phosphatidylglycerophosphate (dihexadec-9-enoyl, n-C16:1) [periplasm]
   Genes: WP_008472066.1 or WP_008472417.1 or WP_008473950.1

55. Phosphatidylglycerophosphate transport via ABC system (n-C18:0, periplasm) (PGP180abcpp)
   ATP [cytosol] + H2O [cytosol] + Phosphatidylglycerophosphate (dioctadecanoyl, n-C18:0) [cytosol] -> ADP [cytosol] + H+ [cytosol] + Phosphate [cytosol] + Phosphatidylglycerophosphate (dioctadecanoyl, n-C18:0) [periplasm]
   Genes: WP_008472066.1 or WP_008472417.1 or WP_008473950.1

56. Phosphatidylglycerophosphate transport via ABC system (n-C18:1, periplasm) (PGP181abcpp)
   ATP [cytosol] + H2O [cytosol] + Phosphatidylglycerophosphate (dioctadec-11-enoyl, n-C18:1) [cytosol] -> ADP [cytosol] + H+ [cytosol] + Phosphate [cytosol] + Phosphatidylglycerophosphate (dioctadec-11-enoyl, n-C18:1) [periplasm]
   Genes: WP_008472066.1 or WP_008472417.1 or WP_008473950.1

57. L-phenylalanine reversible transport via proton symport (periplasm) (PHEt2rpp)
   H+ [periplasm] + L-Phenylalanine [periplasm] <-> H+ [cytosol] + L-Phenylalanine [cytosol]
   Genes: WP_008473441.1

58. Putrescine transport via ABC system (periplasm) (PTRCabcpp), EC 3.6.3.31
   ATP [cytosol] + H2O [cytosol] + Putrescine [periplasm] -> ADP [cytosol] + H+ [cytosol] + Phosphate [cytosol] + Putrescine [cytosol]
   Genes: WP_008472362.1

59. Quinate transport (periplasm) (QUIN2tpp)
   Quinate [periplasm] <-> Quinate [cytosol]

60. Salicin transport via PEPPyr  periplasm (SALCptspp)
   Phosphoenolpyruvate [cytosol] + Salicin [periplasm] -> Pyruvate [cytosol] + Salicin 6-phosphate [cytosol]

61. L-tryptophan reversible transport via proton symport (periplasm) (TRPt2rpp)
   H+ [periplasm] + L-Tryptophan [periplasm] <-> H+ [cytosol] + L-Tryptophan [cytosol]
   Genes: WP_008473441.1

62. L-tyrosine reversible transport via proton symport (periplasm) (TYRt2rpp)
   H+ [periplasm] + L-Tyrosine [periplasm] <-> H+ [cytosol] + L-Tyrosine [cytosol]
   Genes: WP_008473441.1

63. Uridine transport in via proton symport (periplasm) (URIt2pp)
   H+ [periplasm] + Uridine [periplasm] <-> H+ [cytosol] + Uridine [cytosol]

64. Arsenate reversible transport via symport (periplasm) (ASO4rt2rpp)
   H+ [periplasm] + Arsenate [periplasm] <-> Arsenate [cytosol] + H+ [cytosol]
   Genes: WP_008473169.1

65. Arsenate transporter via sodium antiport (periplasm) (ASO4t4pp)
   Arsenate [cytosol] + Sodium [periplasm] -> Sodium [cytosol] + Arsenate [periplasm]

66. L-cysteine export via ABC system (cytoplasm to periplasm) (CYSabc2pp), EC 3.6.3.21
   ATP [cytosol] + L-Cysteine [cytosol] + H2O [cytosol] -> ADP [cytosol] + H+ [cytosol] + Phosphate [cytosol] + L-Cysteine [periplasm]
   Genes: (WP_008472739.1 and WP_008473924.1) or (WP_008472807.1 and WP_008473922.1) or (WP_008472810.1 and WP_008473924.1) or (WP_008473922.1 and WP_008473924.1)

67. L-cysteine uptake via ABC system (periplasm) (CYSabcpp), EC 3.6.3.21
   ATP [cytosol] + H2O [cytosol] + L-Cysteine [periplasm] -> ADP [cytosol] + L-Cysteine [cytosol] + H+ [cytosol] + Phosphate [cytosol]
   Genes: WP_008472966.1 and WP_008472967.1 and WP_008472968.1

68. Glutathione export via ABC system (cytoplasm to periplasm) (GTHRDabc2pp)
   ATP [cytosol] + Reduced glutathione [cytosol] + H2O [cytosol] -> ADP [cytosol] + H+ [cytosol] + Phosphate [cytosol] + Reduced glutathione [periplasm]
   Genes: WP_008472067.1 or (WP_008472739.1 and WP_008473924.1) or (WP_008472807.1 and WP_008473922.1) or (WP_008472810.1 and WP_008473924.1) or (WP_008473922.1 and WP_008473924.1)

69. Reduced glutathione via ABC system (periplasm) (GTHRDabcpp)
   ATP [cytosol] + H2O [cytosol] + Reduced glutathione [periplasm] -> ADP [cytosol] + Reduced glutathione [cytosol] + H+ [cytosol] + Phosphate [cytosol]

Genes: WP_008472928.1, WP_008473671.1, WP_008473169.1, WP_008473546.1, WP_008473845.1, WP_056987799.1, WP_008474070.1, WP_008474071.1, WP_008472739.1, WP_008473924.1, WP_008472807.1, WP_008473922.1, WP_008472810.1, WP_008472966.1, WP_008472967.1, WP_008472968.1, WP_008473940.1, WP_008474201.1, WP_008473622.1, WP_008472067.1, WP_008473441.1, WP_008472417.1, WP_008473950.1, WP_008472066.1, WP_008472362.1